Pathway: Lipoic acid metabolism - Metabacillus sediminis
KEGG pathway msee00785
Organism: Metabacillus sediminis (Prokaryotes > Bacteria > Bacilli > Metabacillus)
The steps and any description are KEGG's general ones. This genome's genes are matched to them by orthology.
Only part of this genome's gene assignments is listed here.
Class: Metabolism > Metabolism of cofactors and vitamins

[Glycine cleavage system (module M00621, partly present)]
1. Glycine + Lipoylprotein <=> [Protein]-S8-aminomethyldihydrolipoyllysine + CO2 (R03425, EC 1.4.4.2). Catalysed by glycine cleavage system P protein (glycine dehydrogenase) subunit 1: gcvPA (WCV65_13265).
2. [Protein]-S8-aminomethyldihydrolipoyllysine + Tetrahydrofolate <=> Dihydrolipoylprotein + 5,10-Methylenetetrahydrofolate + Ammonia (R04125, EC 2.1.2.10). Catalysed by glycine cleavage system T protein (aminomethyltransferase): gcvT (WCV65_13270).
3. Dihydrolipoylprotein <=> Lipoylprotein. Dihydrolipoylprotein + NAD+ <=> Lipoylprotein + NADH + H+ (R03815, EC 1.8.1.4). Catalysed by dihydrolipoyl dehydrogenase: lpdA (WCV65_08995).
4. From the substrate of step 2: Glycine + Tetrahydrofolate => Ammonia + 5,10-Methylenetetrahydrofolate. Glycine + Tetrahydrofolate + NAD+ <=> 5,10-Methylenetetrahydrofolate + Ammonia + CO2 + NADH + H+ (R01221, EC 1.4.1.27). Catalysed by glycine cleavage system P protein (glycine dehydrogenase) subunit 1: gcvPA; dihydrolipoyl dehydrogenase: lpdA; glycine cleavage system T protein (aminomethyltransferase): gcvT; glycine cleavage system H protein: gcvH (WCV65_17555).

[Lipoic acid biosynthesis, plants and bacteria, octanoyl-ACP => dihydrolipoyl-E2/H (module M00881, partly present)]
1. Octanoyl-[acp] => [Lipoyl-carrier protein E2]-N6-octanoyl-L-lysine. Reaction R12427.
2. [Lipoyl-carrier protein E2]-N6-octanoyl-L-lysine => Enzyme N6-(dihydrolipoyl)lysine. [Lipoyl-carrier protein E2]-N6-octanoyl-L-lysine + [Fe-S] cluster scaffold protein carrying a [4Fe-4S]2+ cluster + 2 S-Adenosyl-L-methionine + 2 Reduced [2Fe-2S] ferredoxin + 8 H+ <=> Enzyme N6-(dihydrolipoyl)lysine + [Fe-S] cluster scaffold protein + 2 Hydrogen sulfide + 4 Fe2+ + 2 L-Methionine + 2 5'-Deoxyadenosine + 2 Oxidized [2Fe-2S] ferredoxin (R12423, EC 2.8.1.8). Catalysed by lipoyl synthase: lipA (WCV65_17415).
3. From the substrate of step 1: Octanoyl-[acp] => [Glycine cleavage system H]-N6-octanoyl-L-lysine. Reaction R12428.
4. [Glycine cleavage system H]-N6-octanoyl-L-lysine => Dihydrolipoylprotein. [Glycine cleavage system H]-N6-octanoyl-L-lysine + [Fe-S] cluster scaffold protein carrying a [4Fe-4S]2+ cluster + 2 S-Adenosyl-L-methionine + 2 Reduced [2Fe-2S] ferredoxin + 8 H+ <=> Dihydrolipoylprotein + [Fe-S] cluster scaffold protein + 2 Hydrogen sulfide + 4 Fe2+ + 2 L-Methionine + 2 5'-Deoxyadenosine + 2 Oxidized [2Fe-2S] ferredoxin (R12424, EC 2.8.1.8). Catalysed by lipoyl synthase: lipA.

[Further reactions]
- Pyruvate + Thiamin diphosphate => 2-(alpha-Hydroxyethyl)thiamine diphosphate. Pyruvate + Thiamin diphosphate <=> 2-(alpha-Hydroxyethyl)thiamine diphosphate + CO2 (R00014, EC 1.2.4.1). Catalysed by pyruvate dehydrogenase E1 component subunit alpha: pdhA (WCV65_02095), pdhA (WCV65_08980); pyruvate dehydrogenase E1 component subunit beta: WCV65_08985.
- 2-(alpha-Hydroxyethyl)thiamine diphosphate + Enzyme N6-(lipoyl)lysine <=> [Dihydrolipoyllysine-residue acetyltransferase] S-acetyldihydrolipoyllysine + Thiamin diphosphate (R03270, EC 1.2.4.1). Catalysed by pyruvate dehydrogenase E1 component subunit alpha: pdhA; pyruvate dehydrogenase E1 component subunit beta: WCV65_08985.
- Enzyme N6-(dihydrolipoyl)lysine <=> Enzyme N6-(lipoyl)lysine. Enzyme N6-(dihydrolipoyl)lysine + NAD+ <=> Enzyme N6-(lipoyl)lysine + NADH + H+ (R07618, EC 1.8.1.4). Catalysed by dihydrolipoyl dehydrogenase: lpdA.
- 2-Oxoglutarate + Thiamin diphosphate => 3-Carboxy-1-hydroxypropyl-ThPP. 2-Oxoglutarate + Thiamin diphosphate <=> 3-Carboxy-1-hydroxypropyl-ThPP + CO2 (R00621, EC 1.2.4.2). Catalysed by 2-oxoglutarate dehydrogenase E1 component: sucA (WCV65_11235).
- 3-Carboxy-1-hydroxypropyl-ThPP + Enzyme N6-(lipoyl)lysine <=> [Dihydrolipoyllysine-residue succinyltransferase] S-succinyldihydrolipoyllysine + Thiamin diphosphate (R03316, EC 1.2.4.2). Catalysed by 2-oxoglutarate dehydrogenase E1 component: sucA.
- [Dihydrolipoyllysine-residue succinyltransferase] S-glutaryldihydrolipoyllysine => Enzyme N6-(dihydrolipoyl)lysine + Glutaryl-CoA. Glutaryl-CoA + Enzyme N6-(dihydrolipoyl)lysine <=> CoA + [Dihydrolipoyllysine-residue succinyltransferase] S-glutaryldihydrolipoyllysine (R02571, EC 2.3.1.61). Catalysed by 2-oxoglutarate dehydrogenase E2 component (dihydrolipoamide succinyltransferase): odhB (WCV65_11230).
- [Dihydrolipoyllysine-residue succinyltransferase] S-succinyldihydrolipoyllysine => Succinyl-CoA + Enzyme N6-(dihydrolipoyl)lysine. Succinyl-CoA + Enzyme N6-(dihydrolipoyl)lysine <=> CoA + [Dihydrolipoyllysine-residue succinyltransferase] S-succinyldihydrolipoyllysine (R02570, EC 2.3.1.61). Catalysed by 2-oxoglutarate dehydrogenase E2 component (dihydrolipoamide succinyltransferase): odhB.

[Modules complete in this genome]
- Lipoic acid biosynthesis, animals and bacteria, octanoyl-ACP => dihydrolipoyl-H => dihydrolipoyl-E2 (M00883)
